iAZ900 (YeastsModels): Reactions with no subsystem
Organism: Saccharomyces cerevisiae S288C
5 reactions.

1. 5 Formyltetrahydrofolate exchange
   5 Formyltetrahydrofolate [extra_organism] <-> 5-Formyltetrahydrofolate [boundary]

2. folic acid exchange
   Folc acid e [extra_organism] <-> fola [boundary]

3. R Mevalonate exchange
   R Mevalonate [extra_organism] <-> mev_R [boundary]

4. biomass_core
   1.1348 1 3 beta D Glucan + 1.1348 1 6 beta D Glucan + 0.4588 L Alanyl tRNA Ala + 0.046 AMP + 0.1607 L Arginyl tRNA Arg + 0.1017 L Asparaginyl tRNA Asn + 0.2975 L Aspartyl tRNA Asp + 59.276 ATP + 0.0447 CMP + 0.0066 L Cysteinyl tRNA Cys + 0.0036 dAMP + 0.0024 dCMP + 0.0024 dGMP + 0.0036 dTMP + 0.0007 Sterol hypothetical compound + 0.1054 L Glutaminyl tRNA Gln + 0.3018 L Glutamyl tRNA Glu + 0.2904 Glycyl tRNA Gly + 0.5185 glycogen + 0.046 GMP + 59.276 H2O + 0.0663 L Histidyl tRNA His + 0.1927 L Isoleucyl tRNA Ile + 0.2964 L Leucyl tRNA Leu + 0.2862 L Lysine tRNA Lys + 0.8079 Mannan + 0.0507 L Methionyl tRNA Met + 6e-06 Phosphatidate yeast specific + 6e-05 Pohsopholipid hypothetical compound + 4.5e-05 phosphatidylethanolamine yeast specific + 0.1339 L Phenylalanyl tRNA Phe + 0.1647 L Prolyl tRNA Pro + 1.7e-05 phosphatidylserine yeast specific + 5.3e-05 phosphatidyl 1D myo inositol yeast specific + 0.00099 Riboflavin + 0.1854 L Seryl tRNA Ser + 0.02 Sulfate + 0.1914 L Threonyl tRNA Thr + 6.6e-05 triglyceride yeast specific + 0.0284 L Tryptophanyl tRNA Trp + 0.102 L Tyrosyl tRNA Tyr + 0.0599 UMP + 0.2646 L Valyl tRNA Val + 0.0015 zymosterol -> 59.276 ADP + 58.7 H + 59.305 Phosphate + 0.4588 tRNA Ala R + 0.1607 tRNA Arg R + 0.1017 tRNA Asn + 0.2975 tRNA Asp R + 0.0066 tRNA Cys R + 0.1054 tRNA Gln R + 0.3018 tRNA Glu R + 0.2904 tRNA Gly R + 0.0663 tRNA His R + 0.1927 tRNA Ile R + 0.2964 tRNA Leu R + 0.2862 tRNA Lys R + 0.0507 tRNA Met R + 0.1339 tRNA Phe R + 0.1647 tRNA Pro R + 0.1854 tRNA Ser R + 0.1914 tRNA Thr R + 0.0284 tRNA Trp R + 0.102 tRNA Tyr R + 0.2646 tRNA Val R  (cytosol)

5. biomass_wild
   1.1348 1 3 beta D Glucan + 1.1348 1 6 beta D Glucan + 0.4588 L Alanyl tRNA Ala + 0.046 AMP + 0.1607 L Arginyl tRNA Arg + 0.1017 L Asparaginyl tRNA Asn + 0.2975 L Aspartyl tRNA Asp + 59.276 ATP + 0.0447 CMP + 0.0066 L Cysteinyl tRNA Cys + 0.0036 dAMP + 0.0024 dCMP + 0.0024 dGMP + 0.0036 dTMP + 0.0007 Sterol hypothetical compound + 0.1054 L Glutaminyl tRNA Gln + 0.3018 L Glutamyl tRNA Glu + 0.2904 Glycyl tRNA Gly + 0.5185 glycogen + 0.046 GMP + 59.276 H2O + 0.0663 L Histidyl tRNA His + 0.1927 L Isoleucyl tRNA Ile + 0.2964 L Leucyl tRNA Leu + 0.2862 L Lysine tRNA Lys + 0.8079 Mannan + 0.0507 L Methionyl tRNA Met + 6e-06 Phosphatidate yeast specific + 6e-05 Pohsopholipid hypothetical compound + 4.5e-05 phosphatidylethanolamine yeast specific + 0.1339 L Phenylalanyl tRNA Phe + 0.1647 L Prolyl tRNA Pro + 1.7e-05 phosphatidylserine yeast specific + 5.3e-05 phosphatidyl 1D myo inositol yeast specific + 0.00099 Riboflavin + 0.1854 L Seryl tRNA Ser + 0.02 Sulfate + 0.1914 L Threonyl tRNA Thr + 0.0234 Trehalose + 6.6e-05 triglyceride yeast specific + 0.0284 L Tryptophanyl tRNA Trp + 0.102 L Tyrosyl tRNA Tyr + 0.0599 UMP + 0.2646 L Valyl tRNA Val + 0.0015 zymosterol -> 59.276 ADP + 58.7 H + 59.305 Phosphate + 0.4588 tRNA Ala R + 0.1607 tRNA Arg R + 0.1017 tRNA Asn + 0.2975 tRNA Asp R + 0.0066 tRNA Cys R + 0.1054 tRNA Gln R + 0.3018 tRNA Glu R + 0.2904 tRNA Gly R + 0.0663 tRNA His R + 0.1927 tRNA Ile R + 0.2964 tRNA Leu R + 0.2862 tRNA Lys R + 0.0507 tRNA Met R + 0.1339 tRNA Phe R + 0.1647 tRNA Pro R + 0.1854 tRNA Ser R + 0.1914 tRNA Thr R + 0.0284 tRNA Trp R + 0.102 tRNA Tyr R + 0.2646 tRNA Val R  (cytosol)